Organism: Solanum lycopersicum
Source: MapMan bin assignment (MapMan store resource 539)

Genes assigned to this bin (9):
LOC101245641, LOC101250245, LOC101252999, LOC101253298, Solyc07g006060, Solyc07g008500, Solyc07g008580, Solyc09g059997, Solyc12g100290

MapMan bin: Chromatin organisation > post-translational histone modification > histone methylation > lysine methylation > class-II histone methyltransferase (ASH)
Identifier: 12.3.1.1.3
Parent bin: Chromatin organisation > post-translational histone modification > histone methylation > lysine methylation
